# Amino acid metabolism > biosynthesis > pyruvate family > pyruvate-derived amino acids

Organism: Medicago truncatula
Source: MapMan bin assignment (PLAZA 5.0)

Amino acid metabolism > biosynthesis > pyruvate family > pyruvate-derived amino acids > acetolactate synthase complex (4):
Medtr2g013120, Medtr2g027220, Medtr3g099190, Medtr8g088600

Amino acid metabolism > biosynthesis > pyruvate family > pyruvate-derived amino acids > ketol-acid reductoisomerase (2):
Medtr2g091205 Medtr4g079780

Amino acid metabolism > biosynthesis > pyruvate family > pyruvate-derived amino acids > dihydroxy-acid dehydratase (1):
- Medtr2g089340

Amino acid metabolism > biosynthesis > pyruvate family > pyruvate-derived amino acids > valine/leucine/isoleucine aminotransferase (4):
Medtr5g014960, Medtr3g103580, Medtr4g092590, Medtr4g092580

Amino acid metabolism > biosynthesis > pyruvate family > pyruvate-derived amino acids > leucine (5):
- Medtr2g104610
- Medtr1g045750
- Medtr1g116500
- Medtr1g073200
- Medtr4g011180

Identifier: 4.1.3.2
Parent bin: Amino acid metabolism > biosynthesis > pyruvate family
Child terms with annotated genes: Amino acid metabolism > biosynthesis > pyruvate family > pyruvate-derived amino acids > acetolactate synthase complex (4); Amino acid metabolism > biosynthesis > pyruvate family > pyruvate-derived amino acids > ketol-acid reductoisomerase (2); Amino acid metabolism > biosynthesis > pyruvate family > pyruvate-derived amino acids > dihydroxy-acid dehydratase (1); Amino acid metabolism > biosynthesis > pyruvate family > pyruvate-derived amino acids > valine/leucine/isoleucine aminotransferase (4); Amino acid metabolism > biosynthesis > pyruvate family > pyruvate-derived amino acids > leucine (5)
